Polypeptide chain elongation in Streptomyces acidicola

Class: Protein biosynthesis. Proteins placed by automatic annotation (unreviewed entries).

Other members. Genes: efp (FPZ41_17480, A0A5N8WT23)
